Purine biosynthesis in Haloquadratum walsbyi C23 DSM 16854 C23

Genome GCF_000237865.1 (Euryarchaeota); 17 of 20 orthologous groups present.

- PurD, Phosphoribosylamine-glycine ligase (COG0151; EC 6.3.4.13): HQRW_RS08325 (WP_014556238.1, 434 aa)
  5-phospho-beta-D-ribosylamine + glycine + ATP = N(1)-(5-phospho-beta-D-ribosyl)glycinamide + ADP + phosphate + H(+)
- PurT, Formate-dependent phosphoribosylglycinamide formyltransferase (COG0027; EC 2.1.2.-): HQRW_RS02635 (WP_014555352.1, 401 aa)
- PurU, Formyltetrahydrofolate hydrolase (COG0788; EC 3.5.1.10): HQRW_RS11920 (WP_014556786.1, 327 aa)
  (6R)-10-formyltetrahydrofolate + H2O = (6S)-5,6,7,8-tetrahydrofolate + formate + H(+)
- PurL1, Phosphoribosylformylglycinamidine (FGAM) synthase, synthetase domain (COG0046; EC 6.3.5.3): HQRW_RS03810 (WP_014555530.1, 725 aa)
  N(2)-formyl-N(1)-(5-phospho-beta-D-ribosyl)glycinamide + L-glutamine + ATP + H2O = 2-formamido-N(1)-(5-O-phospho-beta-D-ribosyl)acetamidine + L-glutamate + ADP + phosphate + H(+)
- PurL2, Phosphoribosylformylglycinamidine (FGAM) synthase, glutamine amidotransferase domain (COG0047; EC 6.3.5.3): HQRW_RS11935 (WP_014556788.1, 228 aa)
  N(2)-formyl-N(1)-(5-phospho-beta-D-ribosyl)glycinamide + L-glutamine + ATP + H2O = 2-formamido-N(1)-(5-O-phospho-beta-D-ribosyl)acetamidine + L-glutamate + ADP + phosphate + H(+)
- PurS, Phosphoribosylformylglycinamidine (FGAM) synthase, PurS subunit (COG1828; EC 6.3.5.3): HQRW_RS11930 (WP_014556787.1, 91 aa)
  N(2)-formyl-N(1)-(5-phospho-beta-D-ribosyl)glycinamide + L-glutamine + ATP + H2O = 2-formamido-N(1)-(5-O-phospho-beta-D-ribosyl)acetamidine + L-glutamate + ADP + phosphate + H(+)
- PurM, Phosphoribosylaminoimidazole (AIR) synthetase (COG0150; EC 6.3.3.1): HQRW_RS08880 (WP_014556322.1, 342 aa)
  2-formamido-N(1)-(5-O-phospho-beta-D-ribosyl)acetamidine + ATP = 5-amino-1-(5-phospho-beta-D-ribosyl)imidazole + ADP + phosphate + H(+)
- PurK, Phosphoribosylaminoimidazole carboxylase (NCAIR synthetase) (COG0026; EC 6.3.4.18): HQRW_RS03505 (WP_014555488.1, 401 aa)
  5-amino-1-(5-phospho-beta-D-ribosyl)imidazole + hydrogencarbonate + ATP = 5-carboxyamino-1-(5-phospho-D-ribosyl)imidazole + ADP + phosphate + 2 H(+)
- PurE, Phosphoribosylcarboxyaminoimidazole (NCAIR) mutase (COG0041; EC 5.4.99.18): HQRW_RS03510 (WP_014555489.1, 218 aa)
  5-carboxyamino-1-(5-phospho-D-ribosyl)imidazole + H(+) = 5-amino-1-(5-phospho-D-ribosyl)imidazole-4-carboxylate
- PurC, Phosphoribosylaminoimidazole-succinocarboxamide (SAICAR) synthase (COG0152; EC 6.3.2.6): HQRW_RS11915 (WP_014556785.1, 359 aa)
  5-amino-1-(5-phospho-D-ribosyl)imidazole-4-carboxylate + L-aspartate + ATP = (2S)-2-[5-amino-1-(5-phospho-beta-D-ribosyl)imidazole-4-carboxamido]succinate + ADP + phosphate + 2 H(+)
- PurB, Adenylosuccinate lyase (COG0015; EC 4.3.2.2): HQRW_RS03640 (WP_014555507.1, 473 aa)
  (1) N(6)-(1,2-dicarboxyethyl)-AMP = fumarate + AMP. (2) (2S)-2-[5-amino-1-(5-phospho-beta-D-ribosyl)imidazole-4-carboxamido]succinate = 5-amino-1-(5-phospho-beta-D-ribosyl)imidazole-4-carboxamide + fumarate
- PurH, Phosphoribosylaminoimidazolecarboxamide formyltransferase (AICAR transformylase) (COG0138; EC 2.1.2.3): HQRW_RS03635 (WP_014555506.1, 534 aa)
  (6R)-10-formyltetrahydrofolate + 5-amino-1-(5-phospho-beta-D-ribosyl)imidazole-4-carboxamide = 5-formamido-1-(5-phospho-D-ribosyl)imidazole-4-carboxamide + (6S)-5,6,7,8-tetrahydrofolate
- PurO, Archaeal IMP cyclohydrolase (COG3363; EC 3.5.4.10): HQRW_RS00055 (WP_014554956.1, 199 aa)
  IMP + H2O = 5-formamido-1-(5-phospho-D-ribosyl)imidazole-4-carboxamide
- PurA, Adenylosuccinate synthase (COG0104; EC 6.3.4.4): HQRW_RS03630 (WP_014555505.1, 443 aa)
  IMP + L-aspartate + GTP = N(6)-(1,2-dicarboxyethyl)-AMP + GDP + phosphate + 2 H(+)
- GuaB, IMP dehydrogenase/GMP reductase (COG0516; EC 1.1.1.205): HQRW_RS07330 (WP_014556092.1, 499 aa)
  IMP + NAD(+) + H2O = XMP + NADH + H(+)
- GuaA1, GMP synthase, glutamine amidotransferase domain (COG0518; EC 6.3.5.2): HQRW_RS01510 (WP_014555177.1, 184 aa), HQRW_RS10550 (WP_014556570.1, 234 aa), HQRW_RS13880 (WP_014557084.1, 245 aa)
  XMP + L-glutamine + ATP + H2O = GMP + L-glutamate + AMP + diphosphate + 2 H(+)
- GuaA2, GMP synthase, PP-ATPase domain/subunit (COG0519; EC 6.3.5.2): HQRW_RS12325 (WP_014556854.1, 305 aa)
  XMP + L-glutamine + ATP + H2O = GMP + L-glutamate + AMP + diphosphate + 2 H(+)
Not found in this genome: PurF (COG0034), PurN (COG0299), PurP (COG1759)
